Organism: Petunia axillaris
Source: MapMan bin assignment (PLAZA 5.0)

Genes assigned to this bin (1):
- Peaxi162Scf01112g00112

MapMan bin: RNA biosynthesis > RNA polymerase II-dependent transcription > transcription co-activation > TFIId complex > component TAF7
Identifier: 15.3.4.2.5
Parent bin: RNA biosynthesis > RNA polymerase II-dependent transcription > transcription co-activation > TFIId complex
